Organism: Vibrio celticus. Proteins placed by automatic annotation (unreviewed entries).

Sub-pathway: ADP-L-glycero-beta-D-manno-heptose from D-glycero-beta-D-manno-heptose 7-phosphate
Step 3 of 4: D-glycero-beta-D-manno-heptose 1-phosphate adenylyltransferase (EC 2.7.7.70); D-glycero-beta-D-manno-heptose-7-phosphate kinase (EC 2.7.1.167). Genes: hldE (VCE7224_01617, A0A1C3JCL2)
  D-glycero-beta-D-manno-heptose 1-phosphate + ATP + H(+) = ADP-D-glycero-beta-D-manno-heptose + diphosphate [RHEA:27465]
  D-glycero-beta-D-manno-heptose 7-phosphate + ATP = D-glycero-beta-D-manno-heptose 1,7-bisphosphate + ADP + H(+) [RHEA:27473]
Step 4 of 4: ADP-glyceromanno-heptose 6-epimerase (EC 5.1.3.20). Genes: hldD (VCE7224_01414, A0A1C3JC33)
  ADP-D-glycero-beta-D-manno-heptose = ADP-L-glycero-beta-D-manno-heptose [RHEA:17577]

Pathway: ADP-L-glycero-beta-D-manno-heptose biosynthesis (nucleotide-sugar biosynthesis) in Vibrio celticus.
